MapMan bin: Cell wall organisation > cell wall proteins > expansin activities > alpha-like-class expansin
Species: Hordeum vulgare
Database: MapMan bin assignment (PLAZA 5.0)
Identifier: 21.4.2.2
Parent bin: Cell wall organisation > cell wall proteins > expansin activities

Genes assigned to this bin (4):
- Horvu_MOREX_1H01G332400
- Horvu_MOREX_4H01G482600
- Horvu_MOREX_4H01G482800
- Horvu_MOREX_4H01G483800
